# Protein biosynthesis > organelle machinery > translation elongation

Organism: Chlamydomonas reinhardtii
Source: MapMan bin assignment (PLAZA 5.0)

Protein biosynthesis > organelle machinery > translation elongation > elongation factor (EF-Tu) (1):
- CHLRE_06g259150v5 (uncharacterized protein)

Protein biosynthesis > organelle machinery > translation elongation > elongation factor (EF-Ts) (2):
CHLRE_10g435500v5, CHLRE_12g519180v5

Protein biosynthesis > organelle machinery > translation elongation > elongation factor (EF-G) (1):
- CHLRE_02g076250v5 (uncharacterized protein)

Protein biosynthesis > organelle machinery > translation elongation > elongation factor (EF-P) (2):
- CHLRE_06g263050v5 (uncharacterized protein)
- CHLRE_16g691000v5 (uncharacterized protein)

Identifier: 17.7.4
Parent bin: Protein biosynthesis > organelle machinery
Child terms with annotated genes: Protein biosynthesis > organelle machinery > translation elongation > elongation factor (EF-Tu) (1); Protein biosynthesis > organelle machinery > translation elongation > elongation factor (EF-Ts) (2); Protein biosynthesis > organelle machinery > translation elongation > elongation factor (EF-G) (1); Protein biosynthesis > organelle machinery > translation elongation > elongation factor (EF-P) (2)
